One subsystem of 41447 (GEMsforTrophicLevels), a genome-scale metabolic model of Seriola dumerili: 18 reactions and 25 genes.

- mem2emgacpail heparan sulfate + PE-LD pool → 1,2-diacylglycerol-LD-PE pool + Mannosyl-3-(Phosphoethanolaminyl-Mannosyl)-Glucosaminyl-Acylphosphatidylinositol (M4A)) in the endoplasmic reticulum. M4B Phosphoethanolaminyl Transferase, Endoplasmic Reticulum, encoded by pigg and pigf. PMID 15208306, 15632136.
- glycophosphatidylinositol-(GPI)-anchored-protein-precursor + Mannosyl-3-(Phosphoethanolaminyl-Mannosyl)-Glucosaminyl-Acylphosphatidylinositol (M4A)) → gpi_sig + Mannosyl-3-(Phosphoethanolaminyl-Mannosyl)-Glucosaminyl-Acylphosphatidylinositol-Protein (M4A) in the endoplasmic reticulum. M4A Transamidase, Endoplasmic Reticulum (EC 1.4.3.14), encoded by pigs and pigk and pigu and gpaa1. PMID 10727241, 11483512, 12802054, 15208306, 9356492, 9468317.
- H2O + phosphatidylinositol-4,5-bisphosphate ⇌ 1-phosphatidyl-1D-myo-inositol-5-phosphate + Pi in the nucleus. Phosphatidylinositol-3,4-Bisphosphate 4-Phosphatase (EC 3.1.3.66), no gene assigned. PMID 11756679, 7556092, 7567999, 9295334, 9356448.
- 1-phosphatidyl-1D-myo-inositol-5-phosphate + H2O → PI pool + Pi in the nucleus. Phosphatidylinositol-3,4,5-Trisphosphate 3-Phosphatase (EC 3.1.3.67), no gene assigned. PMID 7556092, 9367831.
- 1-phosphatidyl-1D-myo-inositol-5-phosphate + ATP → ADP + H+ + phosphatidylinositol-3,5-bisphosphate in the nucleus. Phosphatidylinositol 3-Kinase (EC 2.7.1.137), encoded by (pik3c2a and pik3c2b) or pik3c2g. PMID 10358929, 11493657, 9043658, 9211928.
- 1-phosphatidyl-1D-myo-inositol-5-phosphate + ATP → ADP + H+ + phosphatidylinositol-4,5-bisphosphate in the Golgi apparatus. 1-Phosphatidylinositol 4-Kinase (EC 2.7.1.67), encoded by ENSSDUG00000001793 or pi4kb or pi4kab. PMID 10358929, 11493657, 7961848, 9211928.
- 1-phosphatidyl-1D-myo-inositol-5-phosphate + ATP → ADP + H+ + phosphatidylinositol-4,5-bisphosphate in the endoplasmic reticulum. Phosphatidylinositol 3-Kinase (EC 2.7.1.137), encoded by ENSSDUG00000001793 or pi4kb or pi4kab. PMID 10358929, 11493657, 9043658, 9211928.
- ATP + 1-phosphatidyl-1D-myo-inositol-3-phosphate → ADP + H+ + phosphatidylinositol-3,5-bisphosphate in the Golgi apparatus. 1-Phosphatidylinositol-4-Phosphate 5-Kinase (EC 2.7.1.68), encoded by pip5k1ab or pip5k1ba or pip5k1ca or LOC111228812 or pip5k1bb. PMID 10231032, 10358929, 11493657, 9211928.
- ATP + phosphatidylinositol-3,5-bisphosphate → ADP + H+ + phosphatidylinositol-3,4,5-trisphosphate in the Golgi apparatus. 1-Phosphatidylinositol-4-Phosphate 5-Kinase (EC 2.7.1.68), encoded by pip5k1ab or pip5k1ba or pip5k1ca or LOC111228812 or pip5k1bb. PMID 10231032, 10358929, 11493657, 9211928.
- 1-phosphatidyl-1D-myo-inositol-3-phosphate + ATP → ADP + H+ + phosphatidylinositol-3,5-bisphosphate in the nucleus. 1-Phosphatidylinositol-4-Phosphate 5-Kinase (EC 2.7.1.68), no gene assigned. PMID 10231032, 10358929, 11493657, 9211928.
- 1-phosphatidyl-1D-myo-inositol-3-phosphate + ATP → ADP + H+ + phosphatidylinositol-3,5-bisphosphate in the endoplasmic reticulum. 1-Phosphatidylinositol-4-Phosphate 5-Kinase (EC 2.7.1.68), encoded by pip4k2aa or pip4k2b or LOC111221510 or pip4k2ca. PMID 10231032, 10358929, 11493657, 9211928.
- ATP + phosphatidylinositol-3,5-bisphosphate → ADP + H+ + phosphatidylinositol-3,4,5-trisphosphate in the endoplasmic reticulum. 1-Phosphatidylinositol-4-Phosphate 5-Kinase (EC 2.7.1.68), encoded by pip4k2aa or pip4k2b or LOC111221510 or pip4k2ca. PMID 10231032, 10358929, 11493657, 9211928.
- H2O + phosphatidylinositol-3,4,5-trisphosphate ⇌ phosphatidylinositol-3,5-bisphosphate + Pi in the endoplasmic reticulum. Phosphatidylinositol-3,4,5-Trisphosphate 3-Phosphatase (EC 3.1.3.67), encoded by tpte. PMID 7556092.
- H2O + PI pool → H+ + inositol + phosphatidate-LD-PI pool in the cytosol. Phospholipase D (EC 3.1.4.4), encoded by pld2. PMID 3135804.
- H2O + PI pool → H+ + inositol + phosphatidate-LD-PI pool in the Golgi apparatus. Phospholipase D (EC 3.1.4.4), encoded by pld1b. PMID 3135804.
- H2O + PI pool → H+ + inositol + phosphatidate-LD-PI pool in the endoplasmic reticulum. Phospholipase D (EC 3.1.4.4), encoded by pld1b. PMID 3135804.
- H2O + phosphatidylinositol-4,5-bisphosphate ⇌ Pi + 1-phosphatidyl-1D-myo-inositol-5-phosphate in the mitochondria. Phosphatidylinositol-3,4-Bisphosphate 4-Phosphatase (EC 3.1.3.66), encoded by oxsm. PMID 11756679, 7556092, 7567999, 9295334, 9356448.
- ATP + 1-phosphatidyl-1D-myo-inositol-5-phosphate → ADP + H+ + phosphatidylinositol-4,5-bisphosphate in the mitochondria. 1-Phosphatidylinositol 4-Kinase (EC 2.7.1.67), encoded by ENSSDUG00000001793 or pi4kb or pi4kab. PMID 10358929, 11493657, 7961848, 9211928.

Genes: pigs, pigk, pigu, gpaa1, pigg, pigf, oxsm, pip5k1ab, pip5k1ba, pip5k1ca, LOC111228812, pip5k1bb, pip4k2aa, pip4k2b, LOC111221510, pip4k2ca, ENSSDUG00000001793, pi4kb, pi4kab, pik3c2a, pik3c2b, pik3c2g, tpte, pld2, pld1b

Subsystem: Phosphatidylinositol phosphate metabolism